# Photosynthesis > photophosphorylation > photosystem I > PS-I complex > component PsaF

Organism: Medicago truncatula
Source: MapMan bin assignment (PLAZA 5.0)

Genes assigned to this bin (1):
- Medtr2g029370

Identifier: 1.1.4.2.6
Parent bin: Photosynthesis > photophosphorylation > photosystem I > PS-I complex
